Bacterial secretion system - Draconibacterium halophilum
KEGG pathway drc03070
Organism: Draconibacterium halophilum (Prokaryotes > Bacteria > Bacteroidota > Draconibacterium)
Projected from a reference pathway through KEGG orthologs, so not all of it need apply to this organism.
Only part of this genome's gene assignments is listed here.
Class: Environmental Information Processing > Membrane transport

Gram-negative bacteria secrete a wide range of proteins whose functions include biogenesis of organelles, such as pilli and flagella, nutrient acquisition, virulence, and efflux of drugs and other toxins. Six distinct secretion systems have been shown to mediate protein export through the inner and outer membranes of Gram-negative bacteria. These pathways are highly conserved throughout the Gram-negative bacterial species. In Gram-positive bacteria, secreted proteins are commonly translocated across the single membrane by the Sec pathway or the two-arginine (Tat) pathway.

Genes:
- secA (G0Q07_10825): preprotein translocase subunit SecA [K03070; EC 7.4.2.8]
- secE (G0Q07_17530): preprotein translocase subunit SecE [K03073]
- secG (G0Q07_18400): preprotein translocase subunit SecG [K03075]
- secY (G0Q07_06385): preprotein translocase subunit SecY [K03076]
- ffh (G0Q07_14630): signal recognition particle subunit SRP54 [K03106; EC 3.6.5.4]
- ftsY (G0Q07_10775): fused signal recognition particle receptor [K03110]
- tatC (G0Q07_03785): sec-independent protein translocase protein TatC [K03118]
- yajC (G0Q07_08585): preprotein translocase subunit YajC [K03210]
- yidC (G0Q07_11090): YidC/Oxa1 family membrane protein insertase [K03217]
- G0Q07_03700: protein translocase subunit SecDF [K12257]
- G0Q07_02080: TolC family protein [K12340]
- G0Q07_02500: TolC family protein [K12340]
- G0Q07_03390: TolC family protein [K12340]
- G0Q07_03655: TolC family protein [K12340]
- G0Q07_04045: TolC family protein [K12340]
- G0Q07_04080: TolC family protein [K12340]
- G0Q07_16160: TolC family protein [K12340]
- G0Q07_19905: TolC family protein [K12340]
